Organism: Exiguobacterium sp. AT1b. Proteins placed by automatic annotation (unreviewed entries).

Member: heptaprenylglyceryl phosphate synthase (EC 2.5.1.n9). Genes: pcrB (EAT1b_2240, C4L2B0)
  sn-glycerol 1-phosphate + all-trans-heptaprenyl diphosphate = 3-heptaprenyl-sn-glycero-1-phosphate + diphosphate [RHEA:33495]

Pathway: glycerophospholipid metabolism (membrane lipid metabolism) in Exiguobacterium sp. AT1b.
